Organism: Drosophila melanogaster

Receptors in cell-cell communication lists:
1. Np: listed by FlyPhoneDB2; other; moderate rank; prediction
2. mys (Integrin beta-PS): listed by FlyPhoneDB2; other; moderate rank; prediction
3. scb (Integrin alpha-PS3): listed by FlyPhoneDB2; other; moderate rank; prediction

Ligand: Ppn
Protein name: Papilin